Complex: Predicted complex BTNL8-GLRB-OSBP2-TMEM8B
Organism: Homo sapiens
Complex Portal accession: CPX-13360

Components:
- TMEM8B (Transmembrane protein 8B, UniProt A6NDV4)
- GLRB (Glycine receptor subunit beta, UniProt P48167)
- BTNL8 (Butyrophilin-like protein 8, UniProt Q6UX41)
- OSBP2 (Oxysterol-binding protein 2, UniProt Q969R2)

hu.MAP: huMAP3_03016.1
Evidence: machine learning method evidence used in automatic assertion (ECO:0008004)